Arginine biosynthesis in Floricoccus penangensis ML061-4

Genome GCF_023704295.1 (Bacilli); 11 of 12 orthologous groups present.

- ArgA, N-acetylglutamate synthase (COG1246; EC 2.3.1.1): KIW23_RS04565 (WP_070787077.1, 141 aa), KIW23_RS04605 (WP_251315553.1, 152 aa), KIW23_RS05040 (WP_251315622.1, 213 aa), KIW23_RS05525 (WP_251314130.1, 163 aa)
  L-glutamate + acetyl-CoA = N-acetyl-L-glutamate + CoA + H(+)
- ArgJ, Glutamate N-acetyltransferase (ornithine transacetylase) (COG1364; EC 2.3.1.1;EC 2.3.1.35): KIW23_RS09920 (WP_251314802.1, 397 aa)
  L-glutamate + acetyl-CoA = N-acetyl-L-glutamate + CoA + H(+); N(2)-acetyl-L-ornithine + L-glutamate = N-acetyl-L-glutamate + L-ornithine
- ArgB, N-acetylglutamate kinase (COG0548; EC 2.7.2.8): KIW23_RS09915 (WP_251314801.1, 245 aa)
  N-acetyl-L-glutamate + ATP = N-acetyl-L-glutamyl 5-phosphate + ADP
- ArgC, N-acetyl-gamma-glutamylphosphate reductase (COG0002; EC 1.2.1.38): KIW23_RS09925 (WP_251314803.1, 350 aa)
  N-acetyl-L-glutamate 5-semialdehyde + phosphate + NADP(+) = N-acetyl-L-glutamyl 5-phosphate + NADPH + H(+)
- ArgD, Acetylornithine aminotransferase (COG4992; EC 2.6.1.11;EC 2.6.1.17): KIW23_RS09930 (WP_251314804.1, 377 aa)
  N(2)-acetyl-L-ornithine + 2-oxoglutarate = N-acetyl-L-glutamate 5-semialdehyde + L-glutamate; N-succinyl-(2S,6S)-2,6-diaminopimelate + 2-oxoglutarate = (S)-2-succinylamino-6-oxoheptanedioate + L-glutamate
- ArgE, Acetylornithine deacetylase (COG0624; EC 3.5.1.16): KIW23_RS05765 (WP_251314163.1, 469 aa)
  N(2)-acetyl-L-ornithine + H2O = L-ornithine + acetate
- CarA, Carbamoylphosphate synthase small subunit (COG0505; EC 6.3.5.5): KIW23_RS04300 (WP_251315500.1, 358 aa)
  hydrogencarbonate + L-glutamine + 2 ATP + H2O = carbamoyl phosphate + L-glutamate + 2 ADP + phosphate + 2 H(+)
- CarB, Carbamoylphosphate synthase large subunit (COG0458; EC 6.3.5.5): KIW23_RS04305 (WP_251315501.1, 1059 aa)
  hydrogencarbonate + L-glutamine + 2 ATP + H2O = carbamoyl phosphate + L-glutamate + 2 ADP + phosphate + 2 H(+)
- ArgF, Ornithine carbamoyltransferase (COG0078; EC 2.1.3.3): KIW23_RS09910 (WP_251314800.1, 335 aa)
  carbamoyl phosphate + L-ornithine = L-citrulline + phosphate + H(+)
- ArgG, Argininosuccinate synthase (COG0137; EC 6.3.4.5): KIW23_RS09375 (WP_251314725.1, 401 aa)
  L-citrulline + L-aspartate + ATP = 2-(N(omega)-L-arginino)succinate + AMP + diphosphate + H(+)
- ArgH, Argininosuccinate lyase (COG0165; EC 4.3.2.1): KIW23_RS09370 (WP_251314724.1, 458 aa)
  2-(N(omega)-L-arginino)succinate = fumarate + L-arginine
Not found in this genome: ArgD (COG0160)
